# Coenzyme metabolism > prenylquinone biosynthesis > ubiquinone biosynthesis > C-methyltransferase (COQ5)

Organism: Olea europaea
Source: MapMan bin assignment (PLAZA 5.0)

Genes assigned to this bin (1):
- Oeu031756.1

Identifier: 7.8.3.3
Parent bin: Coenzyme metabolism > prenylquinone biosynthesis > ubiquinone biosynthesis
